# Base excision repair - Paracoccus jeotgali
KEGG pathway paru03410
Organism: Paracoccus jeotgali (Prokaryotes > Bacteria > Alphaproteobacteria > Paracoccus)
Genes are placed on KEGG's reference pathway by orthology. The organism may not use every step.
Class: Genetic Information Processing > Replication and repair

Genes:
* nth (CYR75_03055): endonuclease III [K10773; EC 3.2.2.-, 4.2.99.18]
* CYR75_07140: uracil-DNA glycosylase [K03648; EC 3.2.2.27]
* mutY (CYR75_14730): A/G-specific adenine glycosylase [K03575; EC 3.2.2.31]
* CYR75_12855: DNA-3-methyladenine glycosylase [K03652; EC 3.2.2.21]
* CYR75_12075: DNA-formamidopyrimidine glycosylase [K10563; EC 3.2.2.23, 4.2.99.18]
* CYR75_11605: 3-methyladenine DNA glycosylase [K01247; EC 3.2.2.21]
* CYR75_01570: DNA-3-methyladenine glycosylase I [K01246; EC 3.2.2.20]
* CYR75_01495: uracil-DNA glycosylase [K21929; EC 3.2.2.27]
* CYR75_07775: uracil-DNA glycosylase [K21929; EC 3.2.2.27]
* xth (CYR75_07615): exodeoxyribonuclease III [K01142; EC 3.1.11.2]
* CYR75_12300: exodeoxyribonuclease III [K01142; EC 3.1.11.2]
* CYR75_05905: DNA polymerase I [K02335; EC 2.7.7.7]
* recJ (CYR75_02535): single-stranded-DNA-specific exonuclease RecJ [K07462; EC 3.1.-.-]
* CYR75_08645: DNA ligase (NAD(+)) LigA [K01972; EC 6.5.1.2]
